Organism: Brachypodium distachyon

Inferred computationally, by protein orthology, from the curated rice pathway; names of forms and residue numbers follow that pathway's proteins.

Steps (the source gives no order):

1. 2-dehydro-3-deoxyphosphooctonate aldolase
Equation: D-arabinose 5-phosphate + H2O + PEP -> 3-deoxy-D-manno-octulosonate 8-P + Pi
Takes place in: cytosol
Enzyme or catalyst: LOC100832198, 3-deoxy-8-phosphooctulonate synthase activity (EC 2.5.1.55)
Where:
  D-arabinose 5-phosphate = aldehydo-D-arabinose 5-phosphate
  PEP = phosphonatoenolpyruvate
  3-deoxy-D-manno-octulosonate 8-P = 8-phospho-3-deoxy-D-manno-oct-2-ulosonic acid

2. 3-deoxy-manno-octulosonate cytidylyltransferase
Equation: 3-deoxy-D-manno-octulosonate + CTP -> CMP-3-deoxy-D-manno-octulosonate + PPi
Takes place in: cytosol
Enzyme or catalyst: LOC100825597, 3-deoxy-manno-octulosonate cytidylyltransferase activity (EC 2.7.7.38)
Where:
  3-deoxy-D-manno-octulosonate = keto-3-deoxy-D-manno-octulosonic acid
  CMP-3-deoxy-D-manno-octulosonate = CMP-3-deoxy-alpha-D-manno-octulosonic acid

Participating genes (2): LOC100825597, LOC100832198

Pathway: CMP-KDO biosynthesis II (from D-arabinose 5-phosphate)
Plant Reactome R-BDI-1119532; GO: purine deoxyribonucleotide biosynthetic process (GO:0009153)

Part of: Carbohydrate metabolism